A KEGG organism pathway
Organism: Paracoccidioides lutzii Pb01 (Eukaryotes > Fungi > Ascomycetes > Eurotiomycetes)
Derived from the reference map by orthology, which does not show that the pathway is active here.
Only part of this genome's gene assignments is listed here.

## Genes
* PAAG_02024 (PAAG_11418): elongation factor 1-alpha [K03231]
* PAAG_06583: nonsense-mediated mRNA decay protein [K07562]
* PAAG_04651: GTP-binding nuclear protein GSP1/Ran [K07936]
* PAAG_04983 (PAAG_11966): nucleoprotein TPR [K09291]
* PAAG_04511: ATP-dependent RNA helicase SUB2 [K12812; EC 5.6.2.7]
* PAAG_06761: RNA-binding protein 8A [K12876]
* PAAG_03003: hypothetical protein [K12877]
* PAAG_06335: nuclear matrix protein [K12878]
* PAAG_04920: nucleoside-diphosphate-sugar epimerase [K12879]
* PAAG_02793: THO complex subunit 3 [K12880]
* PAAG_05224: hypothetical protein [K12881]
* PAAG_08680: RNA binding domain-containing protein [K12881]
* PAAG_03652: cap binding protein [K12882]
* PAAG_07506: nuclear cap-binding protein subunit 2 [K12883]
* PAAG_07283: ATP-dependent RNA helicase FAL1 [K13025; EC 5.6.2.7]
* PAAG_00693 (PAAG_11154): hypothetical protein [K13171]
* PAAG_06360 (PAAG_12206): hypothetical protein [K13174]
* PAAG_07472: transport protein SEC13 [K14004]
* PAAG_00803: mRNA export factor mex67 [K14284]
* PAAG_00714: nuclear transport factor 2 domain-containing protein [K14285]
* PAAG_05689 (PAAG_12082): exportin-T [K14288]
* PAAG_08828: hypothetical protein [K14289]
* PAAG_00302: exportin-1 [K14290]
* PAAG_05338: importin subunit beta-1 [K14293]
* PAAG_02655: nucleoporin SONB [K14297]
* PAAG_00296: hypothetical protein [K14300]
* PAAG_05139: hypothetical protein [K14307]
* PAAG_02910: hypothetical protein [K14308]
* PAAG_02533 (PAAG_11515): nuclear pore complex protein Nup205 [K14310]
* PAAG_07588: nuclear envelope protein [K14315]
* PAAG_01736: ran GTPase-activating protein [K14319]
* PAAG_08666: ATP-dependent helicase NAM7 [K14326; EC 5.6.2.5, 5.6.2.3]
* PAAG_00179 (PAAG_11065): regulator of nonsense transcripts 2 [K14327]
* PAAG_04620: importin alpha re-exporter [K18423]
* PAAG_03780: ATP-dependent RNA helicase DBP5 [K18655; EC 5.6.2.7]
* PAAG_04250 (PAAG_11825): nucleoporin POM34 [K18724]
* PAAG_05300: importin subunit beta-2 [K18752]
* PAAG_01278: karyopherin Kap123 [K20221]
* PAAG_12448: hypothetical protein [K20222]
* PAAG_01345: importin-8 [K20223]
* PAAG_03934 (PAAG_11775): hypothetical protein [K20224]
* PAAG_00184: hypothetical protein [K20724]
* PAAG_05771 (PAAG_12092): importin-11 [K25201]

The pathway described above: Nucleocytoplasmic transport - Paracoccidioides lutzii Pb01
KEGG pathway pbl03013
Class: Genetic Information Processing > Translation
